L-cysteine biosynthesis in Orrella dioscoreae

Class: Amino-acid biosynthesis. Proteins placed by automatic annotation (unreviewed entries).

Sub-pathway: L-cysteine from L-serine
Step 2 of 2: cysteine synthase (EC 2.5.1.47). Genes: ODI_R1530 (A0A1C3K822)
  O-acetyl-L-serine + hydrogen sulfide = L-cysteine + acetate [RHEA:14829]
